ZC3H4: predicted functional interactions
Reactome functional interaction network. Organism: Homo sapiens.

- ZC3H4 has a predicted functional interaction (classifier score) with POLR2A (0.88).